Bacterial chemotaxis - Heyndrickxia sporothermodurans
KEGG pathway hspo02030
Organism: Heyndrickxia sporothermodurans (Prokaryotes > Bacteria > Bacilli > Heyndrickxia)
Genes are placed on KEGG's reference pathway by orthology. The organism may not use every step.
Only part of this genome's gene assignments is listed here.
Class: Cellular Processes > Cell motility

Interactions and regulation (reference wiring, genes placed by orthology):
* JGZ69_21040 [cheB] activates and inhibits JGZ69_09185 [mcp] by demethylation.
* The complex of fliY + fliM + fliG acts indirectly on the complex of motA + motB.

Genes:
* fliG (JGZ69_21150): flagellar motor switch protein FliG [K02410]
* fliM (JGZ69_21095): flagellar motor switch protein FliM [K02416]
* fliY (JGZ69_21090): flagellar motor switch protein FliN [K02417]
* motA (JGZ69_02655): chemotaxis protein MotA [K02556]
* motB (JGZ69_02650): chemotaxis protein MotB [K02557]
* JGZ69_09185: methyl-accepting chemotaxis protein [K03406]
* JGZ69_21040: chemotaxis response regulator protein-glutamate methylesterase [K03412; EC 3.1.1.61, 3.5.1.44]
